Organism: Mesorhizobium alhagi CCNWXJ12-2. Proteins placed by automatic annotation (unreviewed entries).

Sub-pathway: protein N(6)-(lipoyl)lysine from octanoyl-[acyl-carrier-protein]
Step 1 of 2: lipoyl(octanoyl) transferase (EC 2.3.1.181). Genes: lipB (MAXJ12_13981, H0HRL1)
  octanoyl-[ACP] + L-lysyl-[protein] = N(6)-octanoyl-L-lysyl-[protein] + holo-[ACP] + H(+) [RHEA:17665]
Step 2 of 2: lipoyl synthase (EC 2.8.1.8). Genes: lipA (MAXJ12_22461, H0HWD2)
  [[Fe-S] cluster scaffold protein carrying a second [4Fe-4S](2+) cluster] + N(6)-octanoyl-L-lysyl-[protein] + 2 oxidized [2Fe-2S]-[ferredoxin] + 2 S-adenosyl-L-methionine + 4 H(+) = [[Fe-S] cluster scaffold protein] + N(6)-[(R)-dihydrolipoyl]-L-lysyl-[protein] + 4 Fe(3+) + 2 hydrogen sulfide + 2 5'-deoxyadenosine + 2 L-methionine + 2 reduced [2Fe-2S]-[ferredoxin] [RHEA:16585]

Pathway: protein lipoylation via endogenous pathway (protein modification) in Mesorhizobium alhagi CCNWXJ12-2.
